Organism: Solanum pennellii
Source: SpennelliiCyc enzyme list, placed on PMN pathways by enzyme name (computationally predicted pathway/genome database)

Steps:
1. ADP [in] + phosphate [in] + 4 H+ [out] <=> ATP [in] + H2O [in] + 3 H+ [in] (EC 7.1.2.2; location: inner membrane (sensu Gram-negative Bacteria))
   enzyme: ATP synthase, encoded by Sopen12g012850, Sopen12g014980, Sopen07g002070, Sopen12g024230, Sopen12g024260, Sopen12g025750, Sopen12g028620, Sopen07g014910, Sopen12g029510, Sopen07g025310, Sopen12g033480, Sopen02g017590, Sopen02g023050, Sopen08g004060, Sopen02g025240, Sopen08g006620, Sopen02g035780, Sopen08g030200, Sopen03g010800, Sopen03g034180, Sopen09g036370, Sopen04g002630, Sopen10g009170, Sopen10g009220, Sopen00g001040, Sopen04g019240, Sopen05g004290, Sopen01g033260, Sopen01g034180, Sopen11g014330, Sopen11g017520, Sopen05g014100, Sopen05g017080, Sopen12g001060, Sopen05g034430, Sopen12g004770, Sopen06g022670, Sopen06g022800

Genes (38): Sopen12g012850, Sopen12g014980, Sopen07g002070, Sopen12g024230, Sopen12g024260, Sopen12g025750, Sopen12g028620, Sopen07g014910, Sopen12g029510, Sopen07g025310, Sopen12g033480, Sopen02g017590, Sopen02g023050, Sopen08g004060, Sopen02g025240, Sopen08g006620, Sopen02g035780, Sopen08g030200, Sopen03g010800, Sopen03g034180, Sopen09g036370, Sopen04g002630, Sopen10g009170, Sopen10g009220, Sopen00g001040, Sopen04g019240, Sopen05g004290, Sopen01g033260, Sopen01g034180, Sopen11g014330, Sopen11g017520, Sopen05g014100, Sopen05g017080, Sopen12g001060, Sopen05g034430, Sopen12g004770, Sopen06g022670, Sopen06g022800

The pathway described above is: ATP biosynthesis

Identifier: PWY-7980
Pathway class: Generation of Precursor Metabolites and Energy
Linked pathways: ATP -> adenosine deoxyribonucleotides de novo biosynthesis II; ADP -> adenosine ribonucleotides de novo biosynthesis
Evidence in the reference record: experimental
